Organism: Rhizopogon vesiculosus. Proteins placed by automatic annotation (unreviewed entries).

Sub-pathway: 4-aminobenzoate from chorismate
Step 1 of 2: aminodeoxychorismate synthase (EC 2.6.1.85). Genes: AZE42_10674 (A0A1J8PYH2), PAB1 (AZE42_01430, A0A1J8RCR6)
  chorismate + L-glutamine = 4-amino-4-deoxychorismate + L-glutamate [RHEA:11672]

Sub-pathway: 7,8-dihydrofolate from 2-amino-4-hydroxy-6-hydroxymethyl-7,8-dihydropteridine diphosphate and 4-aminobenzoate
Step 1 of 2: dihydropteroate synthase (EC 2.5.1.15); 2-amino-4-hydroxy-6-hydroxymethyldihydropteridine diphosphokinase (EC 2.7.6.3). Genes: AZE42_07138 (A0A1J8PJ62)
  (7,8-dihydropterin-6-yl)methyl diphosphate + 4-aminobenzoate = 7,8-dihydropteroate + diphosphate [RHEA:19949]
  6-hydroxymethyl-7,8-dihydropterin + ATP = (7,8-dihydropterin-6-yl)methyl diphosphate + AMP + H(+) [RHEA:11412]

Not placed at a step:
Other members. Genes: AZE42_05329 (A0A1J8Q918)

Pathway: tetrahydrofolate biosynthesis (cofactor biosynthesis) in Rhizopogon vesiculosus.
